Glutathione biosynthesis in Listeria grayi DSM 20601

Class: Sulfur metabolism. Proteins placed by automatic annotation (unreviewed entries).

Sub-pathway: glutathione from L-cysteine and L-glutamate
Step 1 of 2: glutamate--cysteine ligase (EC 6.3.2.2); glutathione synthase (EC 6.3.2.3). Genes: gshAB (HMPREF0556_10320, D7UV45)
  L-cysteine + L-glutamate + ATP = gamma-L-glutamyl-L-cysteine + ADP + phosphate + H(+) [RHEA:13285]
  gamma-L-glutamyl-L-cysteine + glycine + ATP = glutathione + ADP + phosphate + H(+) [RHEA:13557]
